A KEGG organism pathway
Organism: Mycolicibacillus koreensis (Prokaryotes > Bacteria > Actinomycetota > Mycolicibacillus)
Derived from the reference map by orthology, which does not show that the pathway is active here.

## Reaction sequence 1
1. D-Glucose 1-phosphate => dTDP-glucose. dTTP + D-Glucose 1-phosphate <=> Diphosphate + dTDP-glucose (R02328, EC 2.7.7.24). Catalysed by glucose-1-phosphate thymidylyltransferase: rmlA (MKOR_27680).
2. dTDP-glucose => dTDP-4-oxo-6-deoxy-D-glucose. dTDP-glucose <=> dTDP-4-oxo-6-deoxy-D-glucose + H2O (R06513, EC 4.2.1.46). Catalysed by dTDP-glucose 4,6-dehydratase: MKOR_22230.
3. dTDP-4-oxo-6-deoxy-D-glucose <=> dTDP-4-dehydro-beta-L-rhamnose (R06514, EC 5.1.3.13). Catalysed by dTDP-4-dehydrorhamnose 3,5-epimerase: rmlC (MKOR_22240).
4. dTDP-4-dehydro-beta-L-rhamnose => dTDP-L-rhamnose. dTDP-L-rhamnose + NADP+ <=> dTDP-4-dehydro-beta-L-rhamnose + NADPH + H+ (R02777, EC 1.1.1.133). Catalysed by dTDP-4-dehydrorhamnose reductase: rmlD (MKOR_20260).

## Compounds on the reference map, across all species
D-Glucose 1-phosphate; dTDP-4-dehydro-beta-L-rhamnose; dTDP-glucose; dTDP-6-deoxy-beta-L-talose; dTDP-L-rhamnose; dTDP-4-amino-4,6-dideoxy-D-glucose; dTDP-D-glucuronate; dTDP-3,4-dioxo-2,6-dideoxy-D-glucose; dTDP-D-fucose; dTDP-4-dimethylamino-4,6-dideoxy-5-C-methyl-D-allose; dTDP-4-oxo-5-C-methyl-L-rhamnose; dTDP-4-amino-4,6-dideoxy-5-C-methyl-D-allose; dTDP-4-oxo-6-deoxy-D-glucose; dTDP-3-oxo-6-deoxy-D-glucose; dTDP-3-oxo-4,6-dideoxy-D-glucose; dTDP-3-amino-3,4,6-trideoxy-D-glucose; dTDP-D-desosamine; dTDP-6-deoxy-D-allose; dTDP-3-methyl-4-oxo-2,6-dideoxy-L-allose; dTDP-L-mycarose; Maltol; dTDP-L-megosamine; dTDP-L-olivose; dTDP-L-oleandrose; dTDP-4-oxo-2,6-dideoxy-D-glucose; dTDP-3-amino-3,6-dideoxy-D-glucose; dTDP-4-oxo-6-deoxy-D-allose; dTDP-4-oxo-2,6-dideoxy-L-mannose; dTDP-4-oxo-2,6-dideoxy-D-allose; dTDP-D-mycaminose; dTDP-3-amino-2,3,6-trideoxy-4-keto-D-glucose; dTDP-5-dimethyl-L-lyxose; dTDP-3-oxo-2,6-dideoxy-D-glucose; dTDP-2,6-dideoxy-D-kanosamine; dTDP-D-angolosamine; dTDP-4-oxo-2,3,6-trideoxy-D-glucose; dTDP-4-amino-2,3,4,6-tetradeoxy-D-glucose; dTDP-D-forosamine; dTDP-3-methyl-4-oxo-2,6-dideoxy-D-glucose; dTDP-3-amino-3,6-dideoxy-alpha-D-galactopyranose; dTDP-3-dimethylamino-3,6-dideoxy-alpha-D-galactopyranose; dTDP-3-dehydro-6-deoxy-alpha-D-galactopyranose; dTDP-3-acetamido-3,6-dideoxy-alpha-D-galactopyranose; dTDP-alpha-D-fucofuranose; dTDP-3-O-methyl-4-oxo-2,6-dideoxy-L-mannose; dTDP-3-N,N-dimethylamino-2,3,6-trideoxy-4-keto-D-glucose; dTDP-3-N,N-dimethylamino-4-oxo-2,3,6-trideoxy-L-allose; dTDP-4-hydroxyamino-4,6-dideoxy-alpha-D-glucose; dTDP-4-deoxy-4-thio-alpha-D-digitoxose; dTDP-3-O-methyl-beta-L-rhamnose; dTDP-4-oxo-alpha-D-xylose; dTDP-4-oxo-2-deoxy-alpha-D-pentos-2-ene; dTDP-4-oxo-2-deoxy-beta-L-xylose; dTDP-4-amino-2,4-dideoxy-beta-L-xylose; dTDP-4-methylamino-2,4-dideoxy-beta-L-xylose; dTDP-4-ethylamino-3-O-methyl-2,4-dideoxy-L-threo-pentopyranose; dTDP-3-methyl-4-oxo-alpha-D-ribopyranose; dTDP-madurosamine

This pathway is Polyketide sugar unit biosynthesis - Mycolicibacillus koreensis.
KEGG pathway mkr00523
Class: Metabolism > Metabolism of terpenoids and polyketides

## Modules complete in this genome
- dTDP-L-Rha biosynthesis, Glc-1P => dTDP-L-Rha (M00793)

## Related pathways
- Novobiocin biosynthesis; Amino sugar and nucleotide sugar metabolism; Streptomycin biosynthesis
